L-phenylalanine biosynthesis in Kineobactrum salinum

Class: Amino-acid biosynthesis. Proteins placed by automatic annotation (unreviewed entries).

Sub-pathway: phenylpyruvate from prephenate
Step 1 of 1: prephenate dehydratase (EC 4.2.1.51); chorismate mutase (EC 5.4.99.5). Genes: pheA (G3T16_03945, A0A6C0TXZ8)
  prephenate + H(+) = 3-phenylpyruvate + CO2 + H2O [RHEA:21648]
  chorismate = prephenate [RHEA:13897]
